L-arginine biosynthesis in Fimbriimonas ginsengisoli Gsoil 348

Class: Amino-acid biosynthesis. Proteins placed by automatic annotation (unreviewed entries).

Sub-pathway: N(2)-acetyl-L-ornithine from L-glutamate
Step 1 of 4: amino-acid N-acetyltransferase (EC 2.3.1.1); glutamate N-acetyltransferase (EC 2.3.1.35). Genes: argJ (OP10G_2114, A0A068NQ39)
  L-glutamate + acetyl-CoA = N-acetyl-L-glutamate + CoA + H(+) [RHEA:24292]
  N(2)-acetyl-L-ornithine + L-glutamate = N-acetyl-L-glutamate + L-ornithine [RHEA:15349]
Step 2 of 4: acetylglutamate kinase (EC 2.7.2.8). Genes: argB (OP10G_2952, A0A068NU59)
  N-acetyl-L-glutamate + ATP = N-acetyl-L-glutamyl 5-phosphate + ADP [RHEA:14629]
Step 3 of 4: N-acetyl-gamma-glutamyl-phosphate reductase (EC 1.2.1.38). Genes: argC (OP10G_2115, A0A068NPK7)
  N-acetyl-L-glutamate 5-semialdehyde + phosphate + NADP(+) = N-acetyl-L-glutamyl 5-phosphate + NADPH + H(+) [RHEA:21588]
Step 4 of 4: acetylornithine transaminase (EC 2.6.1.11). Genes: argD (OP10G_1531, A0A068NTF5)
  N(2)-acetyl-L-ornithine + 2-oxoglutarate = N-acetyl-L-glutamate 5-semialdehyde + L-glutamate [RHEA:18049]

Sub-pathway: carbamoyl phosphate from bicarbonate
Step 1 of 1: carbamoyl-phosphate synthase (glutamine-hydrolyzing) (EC 6.3.5.5). Genes: carA (OP10G_4513, A0A068NWQ9)
  hydrogencarbonate + L-glutamine + 2 ATP + H2O = carbamoyl phosphate + L-glutamate + 2 ADP + phosphate + 2 H(+) [RHEA:18633]
  L-glutamine + H2O = L-glutamate + NH4(+) [RHEA:15889]

Sub-pathway: L-arginine from L-ornithine and carbamoyl phosphate
Step 2 of 3: argininosuccinate synthase (EC 6.3.4.5). Genes: OP10G_2924 (A0A068NSG3)
  L-citrulline + L-aspartate + ATP = 2-(N(omega)-L-arginino)succinate + AMP + diphosphate + H(+) [RHEA:10932]
Step 3 of 3: argininosuccinate lyase (EC 4.3.2.1). Genes: argH (OP10G_2319, A0A068NQN9)
  2-(N(omega)-L-arginino)succinate = fumarate + L-arginine [RHEA:24020]
